Mureine biosynthesis in Candidatus Midichloria mitochondrii IricVA

Genome GCF_000219355.1 (Alphaproteobacteria); 10 of 11 orthologous groups present.

- MurA, UDP-N-acetylglucosamine enolpyruvyl transferase (COG0766; EC 2.5.1.7): MIDI_RS05425 (WP_237697357.1, 398 aa)
- MurB, UDP-N-acetylmuramate dehydrogenase (COG0812; 1.3.1.98): MIDI_RS03710 (WP_052567695.1, 306 aa)
- MurC, UDP-N-acetylmuramate-alanine ligase (COG0773; EC 6.3.2.8): MIDI_RS04820 (WP_013951463.1, 474 aa)
- MurD, UDP-N-acetylmuramoylalanine-D-glutamate ligase (COG0771; EC 6.3.2.9): MIDI_RS02165 (WP_013950950.1, 461 aa)
- MurE, UDP-N-acetylmuramyl tripeptide synthase (COG0769; EC 6.3.2.13): MIDI_RS01080 (WP_013950751.1, 474 aa)
- MurF, UDP-N-acetylmuramyl pentapeptide synthase (COG0770; EC 6.3.2.10): MIDI_RS00085 (WP_013950561.1, 461 aa)
- Rfe, UDP-N-acetylmuramyl pentapeptide phosphotransferase/UDP-N-acetylglucosamine-1-phosphate transferase (COG0472; EC 2.7.8.13): MIDI_RS02160 (WP_013950949.1, 362 aa)
- MurG, UDP-N-acetylglucosamine:LPS N-acetylglucosamine transferase (COG0707; EC 2.4.1.227): MIDI_RS05555 (WP_013951609.1, 366 aa)
- DdlA, D-alanine-D-alanine ligase (COG1181; EC 6.3.2.4): MIDI_RS06540 (WP_013951674.1, 575 aa)
- Alr, Alanine racemase (COG0787; EC 5.1.1.1): MIDI_RS01035 (WP_013950742.1, 372 aa)
Not found in this genome: MurI (COG0796)
